Tetrahydrofolate biosynthesis in Acidiphilium cryptum JF-5

Class: Cofactor biosynthesis. Proteins placed by automatic annotation (unreviewed entries).

Sub-pathway: 7,8-dihydrofolate from 2-amino-4-hydroxy-6-hydroxymethyl-7,8-dihydropteridine diphosphate and 4-aminobenzoate
Step 2 of 2: tetrahydrofolate synthase (EC 6.3.2.17); dihydrofolate synthase (EC 6.3.2.12). Genes: Acry_0844 (A5FWT1)
  (6S)-5,6,7,8-tetrahydrofolyl-(gamma-L-Glu)(n) + L-glutamate + ATP = (6S)-5,6,7,8-tetrahydrofolyl-(gamma-L-Glu)(n+1) + ADP + phosphate + H(+) [RHEA:10580]
  7,8-dihydropteroate + L-glutamate + ATP = 7,8-dihydrofolate + ADP + phosphate + H(+) [RHEA:23584]
  10-formyltetrahydrofolyl-(gamma-L-Glu)(n) + L-glutamate + ATP = 10-formyltetrahydrofolyl-(gamma-L-Glu)(n+1) + ADP + phosphate + H(+) [RHEA:51904]
  (6R)-5,10-methylenetetrahydrofolyl-(gamma-L-Glu)(n) + L-glutamate + ATP = (6R)-5,10-methylenetetrahydrofolyl-(gamma-L-Glu)(n+1) + ADP + phosphate + H(+) [RHEA:51912]

Not placed at a step:
Other members. Genes: Acry_0529 (A5FVX1)
